Oxidoreductases: acting on the CH-NH2 group of donors (EC 1.4) in the metabolic network rhea_ECOLI of Escherichia coli (strain K12)

- glutamate dehydrogenase (NADP(+)): NADP(+) + L-glutamate + H2O <=> 2-oxoglutarate + NADPH + H(+) + NH4(+) [generic compartment 1]. Genes: gdhA. EC 1.4.1.4
- glutamate synthase (NADPH): NADP(+) + 2 L-glutamate <=> 2-oxoglutarate + NADPH + H(+) + L-glutamine [generic compartment 1]. Genes: gltB or gltD. EC 1.4.1.13
- pyridoxal 5'-phosphate synthase: pyridoxal 5'-phosphate + H2O2 <=> pyridoxine 5'-phosphate + O2 [generic compartment 1]. Genes: pdxH. EC 1.4.3.5
- primary-amine oxidase: 2-phenylacetaldehyde + NH4(+) + H2O2 <=> 2-phenylethylamine + O2 + H2O [generic compartment 1]. Genes: tynA. EC 1.4.3.21
- pyridoxal 5'-phosphate synthase: pyridoxal 5'-phosphate + NH4(+) + H2O2 <=> pyridoxamine 5'-phosphate + O2 + H2O [generic compartment 1]. Genes: pdxH. EC 1.4.3.5
- 4-(gamma-L-glutamylamino)butanal + NH4(+) + H2O2 <=> gamma-L-glutamylputrescine + O2 + H2O [generic compartment 1]. Genes: puuB. EC 1.4.3.-, 1.4.3.M3
- glycine dehydrogenase (aminomethyl-transferring): N(6)-[(R)-lipoyl]-L-lysyl-[glycine-cleavage complex H protein] + glycine <=> N(6)-[(R)-S(8)-aminomethyldihydrolipoyl]-L-lysyl-[glycine-cleavage complex H protein] + CO2 [generic compartment 1]. Genes: gcvP. EC 1.4.4.2
- primary-amine oxidase: a primary methyl amine + O2 + H2O <=> an aldehyde + NH4(+) + H2O2 [generic compartment 1]. Genes: tynA. EC 1.4.3.21
- L-aspartate oxidase: L-aspartate + O2 <=> iminosuccinate + H2O2 [generic compartment 1]. Genes: nadB. EC 1.4.3.16
